phaeogem Pelvetia canaliculata: NADH repair (prokaryotes)
Organism: Pelvetia canaliculata
3 reactions and 7 genes.

- NADH + H2O => (S)-NADHX in the cytosol. RXN-12753, no gene assigned.
- NADH + H2O => (R)-NADHX in the cytosol. RXN-12754, no gene assigned.
- (R)-NADHX => (S)-NADHX in the cytosol. (6R)-6beta-hydroxy-1,4,5,6-tetrahydronicotinamide-adenine-dinucleotide 6-epimerase, encoded by (P_canaliculata_contig15969_7392_1) or (P_canaliculata_contig3233_14089_1) or (P_canaliculata_contig45_16822_1) or (P_canaliculata_contig822_21985_1) or (P_canaliculata_contig45_16822_1 and P_canaliculata_contig15969_7392_1) or (P_canaliculata_contig119413_2495_1 and P_canaliculata_contig9334_23344_1 and P_canaliculata_contig19_9581_1) or (P_canaliculata_contig9334_23344_1).